Valine, leucine and isoleucine degradation - Haloterrigena salifodinae
KEGG pathway hsal00280
Organism: Haloterrigena salifodinae (Prokaryotes > Archaea > Methanobacteriota > Haloterrigena)
The steps and any description are KEGG's general ones. This genome's genes are matched to them by orthology.
Class: Metabolism > Amino acid metabolism

[Propanoyl-CoA metabolism, propanoyl-CoA => succinyl-CoA (module M00741, complete in this genome)]
Step 1: Propanoyl-CoA => (S)-Methylmalonyl-CoA. ATP + Propanoyl-CoA + HCO3- <=> ADP + Orthophosphate + (S)-Methylmalonyl-CoA (R01859, EC 6.4.1.3). Catalysed by acetyl-CoA/propionyl-CoA/long-chain acyl-CoA carboxylase, biotin carboxylase, biotin carboxyl carrier protein: JMJ58_20820; acetyl-CoA/propionyl-CoA carboxylase carboxyl transferase subunit: JMJ58_20790; acetyl-CoA/propionyl-CoA carboxylase, PccX subunit: JMJ58_20795.
Step 2: (S)-Methylmalonyl-CoA <=> (R)-Methylmalonyl-CoA. (R)-Methylmalonyl-CoA <=> (S)-Methylmalonyl-CoA (R02765, EC 5.1.99.1). Catalysed by methylmalonyl-CoA/ethylmalonyl-CoA epimerase: JMJ58_14065, mce (JMJ58_19005), JMJ58_22935.
Step 3: (R)-Methylmalonyl-CoA <=> Succinyl-CoA (R00833, EC 5.4.99.2). Catalysed by methylmalonyl-CoA mutase, N-terminal domain: JMJ58_03230, JMJ58_18990; methylmalonyl-CoA mutase, C-terminal domain: JMJ58_04455.

[Further reactions]
- L-Leucine <=> 4-Methyl-2-oxopentanoate. L-Leucine + 2-Oxoglutarate <=> 4-Methyl-2-oxopentanoate + L-Glutamate (R01090, EC 2.6.1.42). Catalysed by branched-chain amino acid aminotransferase: JMJ58_01920, JMJ58_15415.
- 4-Methyl-2-oxopentanoate + Thiamin diphosphate => 3-Methyl-1-hydroxybutyl-ThPP. 4-Methyl-2-oxopentanoate + Thiamin diphosphate <=> 3-Methyl-1-hydroxybutyl-ThPP + CO2 (R07601, EC 1.2.4.4). Catalysed by 2-oxoisovalerate dehydrogenase E1 component: pdhA (JMJ58_14480).
- 3-Methyl-1-hydroxybutyl-ThPP + Enzyme N6-(lipoyl)lysine <=> [Dihydrolipoyllysine-residue (2-methylpropanoyl)transferase] S-(3-methylbutanoyl)dihydrolipoyllysine + Thiamin diphosphate (R07602, EC 1.2.4.4). Catalysed by 2-oxoisovalerate dehydrogenase E1 component: pdhA.
- Enzyme N6-(dihydrolipoyl)lysine => Enzyme N6-(lipoyl)lysine. Enzyme N6-(dihydrolipoyl)lysine + NAD+ <=> Enzyme N6-(lipoyl)lysine + NADH + H+ (R07618, EC 1.8.1.4). Catalysed by dihydrolipoyl dehydrogenase: lpdA (JMJ58_10360).
- 3-Methylbutanoyl-CoA => 3-Methylcrotonyl-CoA. 3-Methylbutanoyl-CoA + FAD <=> 3-Methylcrotonyl-CoA + FADH2 (R04095, EC 1.3.8.7). Catalysed by acyl-CoA dehydrogenase: JMJ58_04225, JMJ58_09300, JMJ58_17140.
- 3-Methyl-2-oxobutanoic acid + Thiamin diphosphate => 2-Methyl-1-hydroxypropyl-ThPP. 3-Methyl-2-oxobutanoic acid + Thiamin diphosphate <=> 2-Methyl-1-hydroxypropyl-ThPP + CO2 (R07599, EC 1.2.4.4). Catalysed by 2-oxoisovalerate dehydrogenase E1 component: pdhA.
- 2-Methyl-1-hydroxypropyl-ThPP + Enzyme N6-(lipoyl)lysine <=> [Dihydrolipoyllysine-residue (2-methylpropanoyl)transferase] S-(2-methylpropanoyl)dihydrolipoyllysine + Thiamin diphosphate (R07600, EC 1.2.4.4). Catalysed by 2-oxoisovalerate dehydrogenase E1 component: pdhA.
- (S)-3-Methyl-2-oxopentanoic acid + Thiamin diphosphate => 2-Methyl-1-hydroxybutyl-ThPP. (S)-3-Methyl-2-oxopentanoic acid + Thiamin diphosphate <=> 2-Methyl-1-hydroxybutyl-ThPP + CO2 (R07603, EC 1.2.4.4). Catalysed by 2-oxoisovalerate dehydrogenase E1 component: pdhA.
- Enzyme N6-(lipoyl)lysine + 2-Methyl-1-hydroxybutyl-ThPP => [Dihydrolipoyllysine-residue (2-methylpropanoyl)transferase] S-(2-methylbutanoyl)dihydrolipoyllysine + Thiamin diphosphate. 2-Methyl-1-hydroxybutyl-ThPP + Enzyme N6-(lipoyl)lysine <=> [Dihydrolipoyllysine-residue (2-methylpropanoyl)transferase] S-(2-methylbutanoyl)dihydrolipoyllysine + Thiamin diphosphate (R07604, EC 1.2.4.4). Catalysed by 2-oxoisovalerate dehydrogenase E1 component: pdhA.
- (S)-2-Methylbutanoyl-CoA => 2-Methylbut-2-enoyl-CoA. (S)-2-Methylbutanoyl-CoA + Acceptor <=> 2-Methylbut-2-enoyl-CoA + Reduced acceptor (R03172, EC 1.3.8.7). Catalysed by acyl-CoA dehydrogenase: JMJ58_04225, JMJ58_09300, JMJ58_17140.
- 2-Methylacetoacetyl-CoA => Propanoyl-CoA + Acetyl-CoA. Propanoyl-CoA + Acetyl-CoA <=> CoA + 2-Methylacetoacetyl-CoA (R00927, EC 2.3.1.16). Catalysed by acetyl-CoA acyltransferase: JMJ58_01525, JMJ58_07245, JMJ58_17150.
- Acetyl-CoA <=> Acetoacetyl-CoA. 2 Acetyl-CoA <=> CoA + Acetoacetyl-CoA (R00238, EC 2.3.1.16, 2.3.1.9). Catalysed by acetyl-CoA C-acetyltransferase: JMJ58_00015, JMJ58_02410, JMJ58_04475, JMJ58_15280, JMJ58_17670, JMJ58_19750, JMJ58_22090; acetyl-CoA acyltransferase: JMJ58_01525, JMJ58_07245, JMJ58_17150.
- Acetyl-CoA + Acetoacetyl-CoA => (S)-3-Hydroxy-3-methylglutaryl-CoA. (S)-3-Hydroxy-3-methylglutaryl-CoA + CoA <=> Acetyl-CoA + H2O + Acetoacetyl-CoA (R01978, EC 2.3.3.10). Catalysed by hydroxymethylglutaryl-CoA synthase: JMJ58_17320, JMJ58_19755.
- 2-Methylpropanoyl-CoA => 2-Methylprop-2-enoyl-CoA. 2-Methylpropanoyl-CoA + Acceptor <=> 2-Methylprop-2-enoyl-CoA + Reduced acceptor (R02661, EC 1.3.8.7). Catalysed by acyl-CoA dehydrogenase: JMJ58_04225, JMJ58_09300, JMJ58_17140.
- (S)-Methylmalonate semialdehyde => Methylmalonate. (S)-Methylmalonate semialdehyde + NAD+ + H2O <=> Methylmalonate + NADH + H+ (R03869, EC 1.2.1.3). Catalysed by aldehyde dehydrogenase (NAD+): JMJ58_02655, JMJ58_06495, JMJ58_06645, JMJ58_07395, JMJ58_12745, JMJ58_21465, JMJ58_23910.
- L-Valine <=> 3-Methyl-2-oxobutanoic acid. L-Valine + 2-Oxoglutarate <=> 3-Methyl-2-oxobutanoic acid + L-Glutamate (R01214, EC 2.6.1.42). Catalysed by branched-chain amino acid aminotransferase: JMJ58_01920, JMJ58_15415.
- 2-Methyl-3-oxopropanoate => Propanoyl-CoA. 2-Methyl-3-oxopropanoate + CoA + NAD+ <=> Propanoyl-CoA + CO2 + NADH + H+ (R00922, EC 1.2.1.27). Catalysed by malonate-semialdehyde dehydrogenase (acetylating) / methylmalonate-semialdehyde dehydrogenase: JMJ58_23040.
- L-Isoleucine <=> (S)-3-Methyl-2-oxopentanoic acid. L-Isoleucine + 2-Oxoglutarate <=> (S)-3-Methyl-2-oxopentanoic acid + L-Glutamate (R02199, EC 2.6.1.42). Catalysed by branched-chain amino acid aminotransferase: JMJ58_01920, JMJ58_15415.

[Modules complete in this genome]
- Propanoyl-CoA metabolism, propanoyl-CoA => succinyl-CoA (M00741)
